A KEGG organism pathway
Organism: Leishmania sp. Namibia (Eukaryotes > Protists > Euglenozoa > Kinetoplasts)
Derived from the reference map by orthology, which does not show that the pathway is active here.

## Genes
- JIQ42_01243 (94184989): DNA polymerase epsilon subunit 1 [K02324; EC 2.7.7.7]
- JIQ42_00942 (94184696): DNA polymerase epsilon subunit 2 [K02325; EC 2.7.7.7]
- JIQ42_01969 (94185699): DNA polymerase delta subunit 1 [K02327; EC 2.7.7.7]
- JIQ42_04550 (94188208): DNA polymerase delta subunit 2 [K02328]
- JIQ42_07650 (94191229): DNA polymerase beta [K02330; EC 2.7.7.7, 4.2.99.-]
- JIQ42_07651 (94191230): DNA polymerase beta [K02330; EC 2.7.7.7, 4.2.99.-]
- JIQ42_03192 (94186879): A/G-specific adenine glycosylase [K03575; EC 3.2.2.31]
- JIQ42_05846 (94189466): uracil-DNA glycosylase [K03648; EC 3.2.2.27]
- JIQ42_01544 (94185283): N-glycosylase/DNA lyase [K03660; EC 3.2.2.-, 4.2.99.18]
- JIQ42_03988 (94187656): flap endonuclease-1 [K04799; EC 3.1.-.-]
- JIQ42_06509 (94190117): proliferating cell nuclear antigen [K04802]
- JIQ42_03308 (94186991): bifunctional polynucleotide phosphatase/kinase [K08073; EC 3.1.3.32, 2.7.1.78]
- JIQ42_03641 (94187316): DNA ligase 1 [K10747; EC 6.5.1.1, 6.5.1.6, 6.5.1.7]
- JIQ42_04767 (94188417): replication factor C subunit 1 [K10754]
- JIQ42_03545 (94187222): replication factor C subunit 2/4 [K10755]
- JIQ42_04015 (94187683): replication factor C subunit 2/4 [K10755]
- JIQ42_00729 (94184489): replication factor C subunit 3/5 [K10756]
- JIQ42_01106 (94184854): replication factor C subunit 3/5 [K10756]
- JIQ42_06037 (94189656): AP endonuclease 1 [K10771; EC 3.1.11.2]
- JIQ42_06799 (94190400): endonuclease III [K10773; EC 3.2.2.-, 4.2.99.18]
- JIQ42_02114 (94185841): tyrosyl-DNA phosphodiesterase 1 [K10862; EC 3.1.4.-]
- JIQ42_03738 (94187411): aprataxin [K10863; EC 3.6.1.70, 3.6.1.71, 3.6.1.72]

This pathway is Base excision repair - Leishmania sp. Namibia.
KEGG pathway lein03410
Class: Genetic Information Processing > Replication and repair
